A KEGG organism pathway
Organism: Mycobacterium tuberculosis H37Rv (Prokaryotes > Bacteria > Actinomycetota > Mycobacterium)
Genes are placed on KEGG's reference pathway by orthology. The organism may not use every step.

## Reaction sequence 1
Step 1: Acetyl-CoA <=> Acetyl phosphate. Acetyl-CoA + Orthophosphate <=> CoA + Acetyl phosphate (R00230, EC 2.3.1.8). Catalysed by phosphate acetyltransferase: pta (Rv0408).
Step 2: Acetyl phosphate <=> Acetate. ATP + Acetate <=> ADP + Acetyl phosphate (R00315, EC 2.7.2.1). Catalysed by acetate kinase: ackA (Rv0409).

## Further reactions
L-Cysteate => Taurine. L-Cysteate <=> Taurine + CO2 (R01682, EC 4.1.1.15). Catalysed by glutamate decarboxylase: gadB (Rv3432c).
L-Glutamate => 2-Oxoglutarate. L-Glutamate + NAD+ + H2O <=> 2-Oxoglutarate + Ammonia + NADH + H+ (R00243, EC 1.4.1.2). Catalysed by glutamate dehydrogenase: gdh (Rv2476c).
Taurine => 5-L-Glutamyl-taurine. (5-L-Glutamyl)-peptide + Taurine <=> Peptide + 5-L-Glutamyl-taurine (R01687, EC 2.3.2.2). Catalysed by gamma-glutamyltranspeptidase / glutathione hydrolase: ggtA (Rv0773c), ggtB (Rv2394).
L-Alanine <=> Pyruvate. L-Alanine + NAD+ + H2O <=> Pyruvate + Ammonia + NADH + H+ (R00396, EC 1.4.1.1). Catalysed by alanine dehydrogenase: ald (Rv2780).
3-Sulfino-L-alanine => Hypotaurine. 3-Sulfino-L-alanine <=> Hypotaurine + CO2 (R02466, EC 4.1.1.15). Catalysed by glutamate decarboxylase: gadB.

## Compounds on the reference map, across all species
Pyruvate; Acetyl-CoA; L-Glutamate; 2-Oxoglutarate; Acetate; L-Alanine; Acetaldehyde; Sulfite; L-Cysteine; Acetyl phosphate; Taurine; L-Cysteate; Hypotaurine; Sulfoacetaldehyde; 3-Sulfino-L-alanine; Cysteamine; Taurocyamine; N-Phosphotaurocyamine; Taurocholate; 2-Hydroxyethanesulfonate; 5-L-Glutamyl-taurine; Aminoacetaldehyde; Sulfoacetate; Sulfoacetyl-CoA

This pathway is Taurine and hypotaurine metabolism - Mycobacterium tuberculosis H37Rv.
KEGG pathway mtu00430
Class: Metabolism > Metabolism of other amino acids

## Modules complete in this genome
Phosphate acetyltransferase-acetate kinase pathway, acetyl-CoA => acetate (M00579)

## Related pathways
Cysteine and methionine metabolism; Cyanoamino acid metabolism; Glutathione metabolism; Pyruvate metabolism; Sulfur metabolism

## References
Cook AM and Denger K. Dissimilation of the C2 sulfonates. Arch Microbiol 179:1-6 (2002) doi:10.1007/s00203-002-0497-0
Laue H and Cook AM. Biochemical and molecular characterization of taurine:pyruvate aminotransferase from the anaerobe Bilophila wadsworthia. Eur J Biochem 267:6841-8 (2000) doi:10.1046/j.1432-1033.2000.01782.x
Ruff J et al. Sulphoacetaldehyde acetyltransferase yields acetyl phosphate: purification from Alcaligenes defragrans and gene clusters in taurine degradation. Biochem J 369:275-85 (2003) doi:10.1042/BJ20021455
Bruggemann C et al. Enzymes and genes of taurine and isethionate dissimilation in Paracoccus denitrificans. Microbiology 150:805-16 (2004) doi:10.1099/mic.0.26795-0
Denger K et al. Sulfoacetate generated by Rhodopseudomonas palustris from taurine. Arch Microbiol 182:254-8 (2004) doi:10.1007/s00203-004-0678-0
Denger K et al. Rhodococcus opacus expresses the xsc gene to utilize taurine as a carbon source or as a nitrogen source but not as a sulfur source. Microbiology 150:1859-67 (2004) doi:10.1099/mic.0.27077-0
Styp von Rekowski K et al. Isethionate as a product from taurine during nitrogen-limited growth of Klebsiella oxytoca TauN1. Arch Microbiol 183:325-30 (2005) doi:10.1007/s00203-005-0776-7
Jacobsen JG and Smith LH. Biochemistry and physiology of taurine and taurine derivatives. Physiol Rev 48:424-511 (1968) PMID:4297098
